Organism: Bifidobacterium aerophilum. Proteins placed by automatic annotation (unreviewed entries).

Sub-pathway: L-seryl-tRNA(Sec) from L-serine and tRNA(Sec)
Step 1 of 1: serine--tRNA ligase (EC 6.1.1.11). Genes: serS (GFD25_06655, A0A6N9Z5J3)
  tRNA(Sec) + L-serine + ATP = L-seryl-tRNA(Sec) + AMP + diphosphate + H(+) [RHEA:42580]
  tRNA(Ser) + L-serine + ATP = L-seryl-tRNA(Ser) + AMP + diphosphate + H(+) [RHEA:12292]

Pathway: selenocysteinyl-tRNA(Sec) biosynthesis (aminoacyl-trna biosynthesis) in Bifidobacterium aerophilum.
